Cytoskeleton organisation > microfilament network > myosin microfilament-based motor protein activities > myosin adaptor protein (MadB)
Coffea canephora, MapMan bin assignment (PLAZA 5.0)

Identifier: 20.2.4.5
Parent bin: Cytoskeleton organisation > microfilament network > myosin microfilament-based motor protein activities

Genes assigned to this bin (3):
- Cc06_g07650
- Cc09_g01100
- Cc08_g00330
